A KEGG organism pathway
Organism: Giardia lamblia (Eukaryotes > Protists > Metamonada > Diplomonads)
Genes are placed on KEGG's reference pathway by orthology. The organism may not use every step.
Only part of this genome's gene assignments is listed here.

Genes
GL50803_005593: Ribosomal protein L11 [K02868]
GL50803_0014938: Ribosomal protein L12 [K02870]
GL50803_0015520: Ribosomal protein L21 [K02889]
GL50803_0010091: Ribosomal protein L23 [K02894]
GL50803_0015046: Ribosomal protein L26 [K02898]
GL50803_0016368: Ribosomal protein L31e [K02910]
GL50803_0016086: Ribosomal protein L8 [K02938]
GL50803_0017056: Ribosomal protein L6 [K02940]
GL50803_0017337: Ribosomal protein P1B [K02942]
GL50803_0014827: Ribosomal protein S11 [K02949]
GL50803_0015260: Ribosomal protein S15 [K02958]
GL50803_0010367: Ribosomal protein S24 [K02974]
GL50803_0016298: Ribosomal protein S27a [K02977]
GL50803_005845: Ribosomal protein S8 [K02995]

Name of this pathway: Ribosome - Giardia lamblia
KEGG pathway gla03010
Class: Genetic Information Processing > Translation
